AGORA2 Brevibacterium linens BL2: Urea cycle
Organism: Brevibacterium linens BL2
7 reactions and 8 genes.

reaction | equation | compartment | EC | gene rule | PMID
ACGS: N-acetylglutamate synthase | Acetyl-CoA + L-glutamate → N-acetyl-L-glutamate(2-) + CoA + H+ | cytosol | 2.3.1.1 | 321955.4.3779_19_1.peg or 321955.4.3779_19_1.peg | -
ACODAr: Acetylornithine deacetylase, reversible | N(2)-acetyl-L-ornithine + H2O ⇌ Acetate + Ornithine | cytosol | 3.5.1.14, 3.5.1.16 | 321955.4.2145.peg or 321955.4.3781.peg | -
OCBT: ornithine carbamoyltransferase | Carbamoyl phosphate + Ornithine ⇌ L-citrulline + H+ + phosphate | cytosol | 2.1.3.3 | 321955.4.3782_21.peg | -
ORNDC: Ornithine Decarboxylase | H+ + Ornithine → CO2 + Putrescine | cytosol | 4.1.1.17 | g.878.peg.1983 or g.878.peg.1973 | -
SPMS: Spermidine Synthase | S-Adenosylmethioninamine + Putrescine → 5-Methylthioadenosine + H+ + Spermidine | cytosol | 2.5.1.16 | g.878.peg.578 | -
AGPR: N-acetyl-g-glutamyl-phosphate reductase | 2-acetamido-5-oxopentanoate + NADP+ + phosphate ⇌ N-acetyl-L-gamma-glutamyl phosphate(3-) + H+ + NADPH | cytosol | 1.2.1.38 | 321955.4.3780.peg | -
G5SADs: L-Glutamate 5-Semialdehyde Dehydratase (Spontaneous) | L-Glutamate 5-semialdehyde → 1-Pyrroline-5-carboxylate + H2O + H+ | cytosol | - | - | -